MapMan bin: Cell wall organisation > hemicellulose > heteromannan
Species: Micromonas commoda
Database: MapMan bin assignment (PLAZA 5.0)
Identifier: 21.2.3
Parent bin: Cell wall organisation > hemicellulose
Child terms with annotated genes: Cell wall organisation > hemicellulose > heteromannan > modification and degradation (2)

Cell wall organisation > hemicellulose > heteromannan > modification and degradation (2):
MCO16G409, MCO07G594
